# Amino sugar and nucleotide sugar metabolism - Streptomyces roseicoloratus
KEGG pathway sroc00520
Organism: Streptomyces roseicoloratus (Prokaryotes > Bacteria > Actinomycetota > Streptomyces)
Derived from the reference map by orthology, which does not show that the pathway is active here.
Class: Metabolism > Glycan biosynthesis and metabolism

GDP-Man biosynthesis, Fru-6P => GDP-Man (module M01000, complete in this genome):
1. D-Fructose 6-phosphate <=> D-Mannose 6-phosphate. D-Mannose 6-phosphate <=> D-Fructose 6-phosphate (R00772, EC 5.3.1.8). Catalysed by mannose-6-phosphate isomerase: manA (RGF97_20480).
2. D-Mannose 6-phosphate <=> D-Mannose 1-phosphate (R01818, EC 5.4.2.8). Catalysed by phosphomannomutase: RGF97_11645, RGF97_20465; mannose-1-phosphate guanylyltransferase / phosphomannomutase: RGF97_29170.
3. D-Mannose 1-phosphate <=> GDP-mannose. GTP + D-Mannose 1-phosphate <=> Diphosphate + GDP-mannose (R00885, EC 2.7.7.13). Catalysed by mannose-1-phosphate guanylyltransferase: RGF97_20410; mannose-1-phosphate guanylyltransferase / phosphomannomutase: RGF97_29170.

UDP-Gal biosynthesis, Gal => UDP-Gal (module M00554, complete in this genome):
1. alpha-D-Galactose => alpha-D-Galactose 1-phosphate. ATP + alpha-D-Galactose <=> ADP + alpha-D-Galactose 1-phosphate (R01092, EC 2.7.1.6). Catalysed by galactokinase: galK (RGF97_19850).
2. alpha-D-Galactose 1-phosphate <=> UDP-alpha-D-galactose. UDP-glucose + alpha-D-Galactose 1-phosphate <=> D-Glucose 1-phosphate + UDP-alpha-D-galactose (R00955, EC 2.7.7.12). Catalysed by UDPglucose--hexose-1-phosphate uridylyltransferase: galT (RGF97_19840).

UDP-MurNAc biosynthesis, Fru-6P => UDP-MurNAc (module M00995, partly present):
1. D-Fructose 6-phosphate => D-Glucosamine 6-phosphate. L-Glutamine + D-Fructose 6-phosphate <=> L-Glutamate + D-Glucosamine 6-phosphate (R00768, EC 2.6.1.16). Catalysed by glutamine---fructose-6-phosphate transaminase (isomerizing): glmS (RGF97_12410), glmS (RGF97_21565).
2. D-Glucosamine 6-phosphate <=> alpha-D-Glucosamine 1-phosphate. Reaction R02060. No gene is listed for this step.
3. alpha-D-Glucosamine 1-phosphate => N-Acetyl-alpha-D-glucosamine 1-phosphate. Acetyl-CoA + alpha-D-Glucosamine 1-phosphate <=> CoA + N-Acetyl-alpha-D-glucosamine 1-phosphate (R05332, EC 2.3.1.157). Catalysed by bifunctional UDP-N-acetylglucosamine pyrophosphorylase / glucosamine-1-phosphate N-acetyltransferase: glmU (RGF97_19920).
4. N-Acetyl-alpha-D-glucosamine 1-phosphate => UDP-N-acetyl-alpha-D-glucosamine. UTP + N-Acetyl-alpha-D-glucosamine 1-phosphate <=> Diphosphate + UDP-N-acetyl-alpha-D-glucosamine (R00416, EC 2.7.7.23). Catalysed by bifunctional UDP-N-acetylglucosamine pyrophosphorylase / glucosamine-1-phosphate N-acetyltransferase: glmU.
5. UDP-N-acetyl-alpha-D-glucosamine => UDP-N-acetyl-3-(1-carboxyvinyl)-D-glucosamine. Phosphoenolpyruvate + UDP-N-acetyl-alpha-D-glucosamine <=> UDP-N-acetyl-3-(1-carboxyvinyl)-D-glucosamine + Orthophosphate (R00660, EC 2.5.1.7). Catalysed by UDP-N-acetylglucosamine 1-carboxyvinyltransferase: murA (RGF97_20780), RGF97_22430.
6. UDP-N-acetyl-3-(1-carboxyvinyl)-D-glucosamine => UDP-N-acetylmuramate. Reaction R03191 or R03192. No gene is listed for this step.

UDP-Glc biosynthesis, Glc => UDP-Glc (module M00549, partly present):
1. alpha-D-Glucose => alpha-D-Glucose 6-phosphate. ATP + alpha-D-Glucose <=> ADP + alpha-D-Glucose 6-phosphate (R01786, EC 2.7.1.2). Catalysed by glucokinase: RGF97_02825, RGF97_14490, RGF97_30410. Alternatively: Polyphosphate + alpha-D-Glucose <=> Polyphosphate + alpha-D-Glucose 6-phosphate (R02189, EC 2.7.1.63). Catalysed by polyphosphate glucokinase: RGF97_10875.
2. alpha-D-Glucose 6-phosphate <=> D-Glucose 1-phosphate. Reaction R00959. No gene is listed for this step.
3. D-Glucose 1-phosphate <=> UDP-glucose. UTP + D-Glucose 1-phosphate <=> Diphosphate + UDP-glucose (R00289, EC 2.7.7.9). Catalysed by UTP--glucose-1-phosphate uridylyltransferase: galU (RGF97_19585), galU (RGF97_22950).

Further reactions:
* UDP-glucose => UDP-glucuronate. UDP-glucose + H2O + 2 NAD+ <=> UDP-glucuronate + 2 NADH + 2 H+ (R00286, EC 1.1.1.22). Catalysed by UDPglucose 6-dehydrogenase: RGF97_20340.
* UDP-glucose <=> UDP-alpha-D-galactose (R00291, EC 5.1.3.2). Catalysed by UDP-glucose 4-epimerase: RGF97_18815, galE (RGF97_19845), galE (RGF97_23035), galE (RGF97_32970).
* D-Glucosamine 6-phosphate => D-Fructose 6-phosphate. D-Glucosamine 6-phosphate + H2O <=> D-Fructose 6-phosphate + Ammonia (R00765, EC 3.5.99.6). Catalysed by glucosamine-6-phosphate deaminase: nagB (RGF97_10065).
* UDP-N-acetyl-alpha-D-glucosamine <=> UDP-N-acetyl-D-mannosamine (R00420, EC 5.1.3.14). Catalysed by UDP-N-acetylglucosamine 2-epimerase (non-hydrolysing): wecB (RGF97_30080), wecB (RGF97_31080).
* Chitin => N-Acetyl-D-glucosamine. Chitin + H2O <=> N-Acetyl-D-glucosamine + Chitin (R01206, EC 3.2.1.14). Catalysed by chitinase: RGF97_09370, RGF97_21400, RGF97_28820.
* N-Acetyl-D-glucosamine 6-phosphate => D-Glucosamine 6-phosphate. N-Acetyl-D-glucosamine 6-phosphate + H2O <=> D-Glucosamine 6-phosphate + Acetate (R02059, EC 3.5.1.25). Catalysed by N-acetylglucosamine-6-phosphate deacetylase: nagA (RGF97_14495).
* N-Acetyl-D-glucosamine => N-Acetyl-D-glucosamine 6-phosphate. Protein N(pi)-phospho-L-histidine + N-Acetyl-D-glucosamine <=> Protein histidine + N-Acetyl-D-glucosamine 6-phosphate (R05199, EC 2.7.1.193). Catalysed by sugar PTS system EIIA component: RGF97_29145; N-acetylglucosamine PTS system EIICBA or EIICB component: RGF97_21145, RGF97_21150.
* Chitin => Chitobiose. Chitin + H2O <=> Chitobiose + Chitin (R02334, EC 3.2.1.14). Catalysed by chitinase: RGF97_09370, RGF97_21400, RGF97_28820.
* Chitobiose => N-Acetyl-D-glucosamine. Chitobiose + H2O <=> 2 N-Acetyl-D-glucosamine (R00022, EC 3.2.1.52). Catalysed by hexosaminidase: RGF97_11865, RGF97_20810, RGF97_21575.
* N-Acetylmuramic acid 6-phosphate <=> N-Acetyl-D-glucosamine 6-phosphate. (R)-Lactate + N-Acetyl-D-glucosamine 6-phosphate <=> N-Acetylmuramic acid 6-phosphate + H2O (R08555, EC 4.2.1.126). Catalysed by N-acetylmuramic acid 6-phosphate etherase: murQ (RGF97_14325).
* N-Acetylmuramate => N-Acetylmuramic acid 6-phosphate. N-Acetylmuramate + Protein N(pi)-phospho-L-histidine <=> N-Acetylmuramic acid 6-phosphate + Protein histidine (R08559, EC 2.7.1.192). Catalysed by sugar PTS system EIIA component: RGF97_29145.
* alpha-D-Glucose 6-phosphate <=> beta-D-Fructose 6-phosphate (R02740, EC 5.3.1.9). Catalysed by glucose-6-phosphate isomerase: pgi (RGF97_26480).
* alpha-D-Glucose 6-phosphate <=> D-Fructose 6-phosphate (R13199, EC 5.3.1.9). Catalysed by glucose-6-phosphate isomerase: pgi.
* D-Glucose 1-phosphate => dTDP-glucose. dTTP + D-Glucose 1-phosphate <=> Diphosphate + dTDP-glucose (R02328, EC 2.7.7.24). Catalysed by glucose-1-phosphate thymidylyltransferase: rfbA (RGF97_23025).
* D-Fructose => D-Fructose 6-phosphate. ATP + D-Fructose <=> ADP + D-Fructose 6-phosphate (R00760, EC 2.7.1.4). Catalysed by fructokinase: RGF97_26370.
* D-Glucose => alpha-D-Glucose 6-phosphate. Protein N(pi)-phospho-L-histidine + D-Glucose <=> Protein histidine + alpha-D-Glucose 6-phosphate (R02738, EC 2.7.1.199). Catalysed by sugar PTS system EIIA component: RGF97_29145.

Modules complete in this genome:
* UDP-Gal biosynthesis, Gal => UDP-Gal (M00554)
* GDP-Man biosynthesis, Fru-6P => GDP-Man (M01000)
